Pathway: alpha-Linolenic acid metabolism - Pandoraea oxalativorans
KEGG pathway pox00592
Organism: Pandoraea oxalativorans (Prokaryotes > Bacteria > Betaproteobacteria > Pandoraea)
Projected from a reference pathway through KEGG orthologs, so not all of it need apply to this organism.
Class: Metabolism > Lipid metabolism

## Reactions
* 3-Oxo-OPC8-CoA => OPC6-CoA. OPC6-CoA + Acetyl-CoA <=> CoA + 3-Oxo-OPC8-CoA (R07891, EC 2.3.1.16). Catalysed by acetyl-CoA acyltransferase: MB84_16670, MB84_08850.
* 3-Oxo-OPC6-CoA => OPC4-CoA. OPC4-CoA + Acetyl-CoA <=> CoA + 3-Oxo-OPC6-CoA (R07895, EC 2.3.1.16). Catalysed by acetyl-CoA acyltransferase: MB84_16670, MB84_08850.
* 3-Oxo-OPC4-CoA => (+)-7-Isojasmonic acid CoA. (+)-7-Isojasmonic acid CoA + Acetyl-CoA <=> CoA + 3-Oxo-OPC4-CoA (R07899, EC 2.3.1.16). Catalysed by acetyl-CoA acyltransferase: MB84_16670, MB84_08850.
